Organism: Selaginella moellendorffii
Source: MapMan bin assignment (PLAZA 5.0)

Receptor activities (8):
SMO118G0049, SMO304G0068, SMO232G0115, SMO239G0107, SMO141G0194, SMO358G0306, SMO196G0151, SMO223G0004

Signal transducer (1):
SMO011G0034

Signal transducer (1):
SMO271G0120

Signal transducer (1):
SMO367G0986

Modulator (1):
SMO347G0130

MapMan bin: Phytohormone action > abscisic acid > perception and signalling
Identifier: 11.1.2
Parent bin: Phytohormone action > abscisic acid
Child terms with annotated genes: Phytohormone action > abscisic acid > perception and signalling > receptor activities (8); Phytohormone action > abscisic acid > perception and signalling > signal transducer (AIP2) (1); Phytohormone action > abscisic acid > perception and signalling > signal transducer (KEG) (1); Phytohormone action > abscisic acid > perception and signalling > signal transducer (SDIR1) (1); Phytohormone action > abscisic acid > perception and signalling > perception modulator (ABAR) (1)
